Phosphotransferase system (PTS) - Microbacterium schleiferi
KEGG pathway msf02060
Organism: Microbacterium schleiferi (Prokaryotes > Bacteria > Actinomycetota > Microbacterium)
Projected from a reference pathway through KEGG orthologs, so not all of it need apply to this organism.
Class: Environmental Information Processing > Membrane transport

The phosphoenolpyruvate (PEP)-dependent phosphotransferase system (PTS) is a major mechanism used by bacteria for uptake of carbohydrates, particularly hexoses, hexitols, and disaccharides, where the source of energy is from PEP. The PTS consists of two general components, enzyme I (EI) and histidine phosphocarrier protein (HPr), and of membrane-bound sugar specific permeases (enzymes II). Each enzyme II (EII) complex consists of one or two hydrophobic integral membrane domains (domains C and D) and two hydrophilic domains (domains A and B). EII complexes may exist as distinct proteins or as a single multidomain protein. The PTS catalyzes the uptake of carbohydrates and their conversion into their respective phosphoesters during transport. There are four successive phosphoryl transfers in the PTS. Initial autophosphorylation of EI, using PEP as a substrate, is followed by transfer of the phosphoryl group from EI to HPr. EIIA catalyzes the self-phosphoryl transfer from HPr after which the phosphoryl group is transferred to histidine or cysteine residues of EIIB. The sugar is transported through the membrane-bound EIIC and is phosphorylated by the appropriate sugar-specific EIIB.

## Interactions and regulation (reference wiring, genes placed by orthology)
* Mannitol is linked to IT882_03560 [cmtB]/IT882_03555 [mtlA] (relation type not given).
* IT882_03560 [cmtB]/IT882_03555 [mtlA] is linked to D-Mannitol 1-phosphate (relation type not given).

## Genes
* ptsP (IT882_03550): phosphoenolpyruvate--protein phosphotransferase [K08483; EC 2.7.3.9]
* IT882_03560: PTS sugar transporter subunit IIA [K02798; EC 2.7.1.197]
* IT882_03555: PTS mannitol transporter subunit IICB [K02800; EC 2.7.1.197]
* IT882_04890: PTS sugar transporter subunit IIA [K02770; EC 2.7.1.202]
